EMBL GEMs Bacillus koreensis DSM 16467: Exchange and demand reactions
Organism: Bacillus koreensis DSM 16467
211 reactions.

Boundary reactions, extracellular space, both ways: D-Glucose; H2O; 2',3'-Cyclic AMP; 2',3'-Cyclic CMP; 2',3'-Cyclic GMP; 2',3'-Cyclic UMP; 2-Dehydro-D-gluconate; H+; 2-Phosphoglycolate; L-Leucine; 3'-AMP; 3'-cmp; 3'-GMP; 3 Hydroxyphenylacetic acid; 3-Methylbutanoic acid; L-alanine-D-glutamate-meso-2,6-diaminoheptanedioate; 3'-UMP; L-Alanine; 4-Hydroxy-L-threonine; Chloride; L-alanine-D-glutamate-meso-2,6-diaminoheptanedioate-D-alanine; Dextrin; L-Arabinose; L Arabinitol; 4-Aminobutanoate; Acetoacetate; Acetaldehyde; N-Acetyl-D-glucosamine; Acetate; Choline; N-Acetylneuraminate; Phosphate; Riboflavin; Adenosine; Ammonium; Adenine; Agmatine; L-Malate; D-Alanyl-D-alanine; L-Cysteine; D-Alanine; L-Glutamine; Glycine; L-Serine; L-Threonine; L-Arginine; Allantoin; Cys-Gly; Maltose; Maltotriose; N-Acetyl-D-glucosamine(anhydrous)N-Acetylmuramic acid; D Arabinose; Fe3+; L-Lysine; Ornithine; L-Aspartate; L-Phenylalanine; Potassium; L-Proline; Beta-Alanine; Cellobiose; Methanol; Alpha Methyl D glucoside; Beta Methylglucoside; R R 2 3 Butanediol; Butanesulfonate; Butanesulfonate; Butyrate (n-C4:0); Benzoate; Calcium; 1,5-Diaminopentane; Catechol; Choline sulfate; Citrate; Magnesium; Mn2+; Co2+; Zinc; Succinate; Formate; Oxalate; CO2; L-Carnitine; Cu2+; O2; L-Glutamate; Cytidine; Decanoate (n-C10:0); Deoxycytidine; Dodecanoate (n-C12:0); 2-Dehydro-3-deoxy-D-gluconate; 2-3-dihydroxybenzoylserine trimer-Fe-III; Deoxyribose; D-Serine; D-Galacturonate; Hexadecanoate (n-C16:0); Hexadecenoate (n-C16:1); Octadecanoate (n-C18:0); Octadecenoate (n-C18:1); Tetradecanoate (n-C14:0); Ethanolamine; Ethanesulfonate; Ethanesulfonate; Ethanol; H2; Fe2+; Enterochelin; Ferrioxamine-E-fe; Ferrioxamine-E; D-Fructose; Fumarate; D-Galactose; D-Galactarate; Reduced glutathione; D Gluconate; D-Glucarate; D-Glucuronate; Beta-1,3/1,4-glucan (Barley, n=6, Glc beta1->3,4 Glc); Beta-1,3/1,4-glucan (Barley, n=4, Glc beta1->3,4 Glc); Glycerol 3-phosphate; Glycine betaine; Glycerol; Oxidized glutathione; Hydrogen peroxide; Guanine; Hydrogen sulfide; Protoheme; Hexanesulfonate; L-Histidine; 4-Hydroxyphenylacetate; Hypoxanthine; Taurine; L-Isoleucine; Myo-Inositol; Isethionic acid; Isethionate; Lactose; L-Lactate; Laminaribiose; Maltoheptaose; Two linked disacharide pentapeptide murein units (uncrosslinked, middle of chain); Two disacharide linked murein units, pentapeptide crosslinked tetrapeptide (A2pm->D-ala) (middle of chain); Two disacharide linked murein units, pentapeptide corsslinked tripeptide (A2pm->A2pm) (middle of chain); Three linked disacharide pentapeptide murein units (uncrosslinked, middle of chain); Three disacharide linked murein units (pentapeptide crosslinked tetrapeptide (A2pm->D-ala) tetrapeptide corsslinked tetrapeptide (A2pm->D-ala)) (middle of chain); Two disacharide linked murein units, tetrapeptide corsslinked tetrapeptide (A2pm->D-ala) (middle of chain); Three disacharide linked murein units (tetrapeptide crosslinked tetrapeptide (A2pm->D-ala) & tetrapeptide corsslinked tetrapeptide (A2pm->D-ala)) (middle of chain); Two linked disacharide pentapeptide and tetrapeptide murein units (uncrosslinked, middle of chain); Two linked disacharide tetrapeptide murein units (uncrosslinked, middle of chain); Two linked disacharide tetrapeptide and tripeptide murein units (uncrosslinked, middle of chain).
Boundary reactions, extracellular space, both ways: Two linked disacharide pentapeptide and tripeptide murein units (uncrosslinked, middle of chain); Melibiose; L-Methionine; L Methionine S oxide; L methionine R oxide; Molybdate; Undecaprenyl-diphospho-N-acetylmuramoyl-(N-acetylglucosamine)-L-ala-D-glu-meso-2,6-diaminopimeloyl-D-ala-D-ala; Undecaprenyl diphosphate; Methanesulfonate; Nitrite; UMP; Nitrate; Nitric oxide; Uridine; Oxaloacetate; Undecaprenyl diphosphate galactose-rhamnose-mannose-abequose-acetyl; Octanoate (n-C8:0); L Ornithine; Orotate; Phenylacetic acid; Phthiocerol dimycocerosate A (Mtb); (R)-Pantothenate; Propionate (n-C3:0); 1-Propanol; Phenylpropanoate; L-Prolinylglycine; Putrescine; Pullulan (n=1200 repeat units, alpha-1,4 and alph-1,6 bounds); Pyruvate; Sulfate; Urate; L-Tryptophan; L-Tyrosine; L-Valine; Raffinose; Ribitol; Spermidine; D-Ribose; D-Sorbitol; Sulfite; Sulfur; Sucrose; Sulfoacetate; Sulfoacetate; Thiamin; Thymidine; Toluene; Trehalose; Thiosulfate; Tetradecenoate (n-C14:1); Phosphotyrosine; Undecaprenyl phosphate; Uracil; Xanthine; Xylotriose; D-Xylose; Xylobiose.
Boundary reactions, cytosol, leaves the system: 4-Hydroxy-benzyl alcohol; Bis-molybdopterin guanine dinucleotide; 4-hydroxy-5-methyl-3(2H)-furanone; Siroheme.